EMBL GEMs Actinoplanes globisporus DSM 43857: Exchange and demand reactions
Organism: Actinoplanes globisporus DSM 43857
219 reactions.

Boundary reactions, extracellular space, both ways: (S)-Propane-1,2-diol; D-Glucose; H2O; 2',3'-Cyclic AMP; 2',3'-Cyclic CMP; 2',3'-Cyclic GMP; 2',3'-Cyclic UMP; 2-Dehydro-D-gluconate; H+; 2 Hydroxymethyl phenol; 2-Phosphoglycolate; L-Leucine; 3'-AMP; 3'-cmp; 3'-GMP; 3 Hydroxyphenylacetic acid; 3'-UMP; 4-Hydroxybenzaldehyde; L-Alanine; 4-Hydroxy-L-threonine; Chloride; Dextrin; Starch; L-Arabinose; Alpha-L-Arabinan (3 subunits); L Arabinitol; 4-Aminobutanoate; Acetaldehyde; Choline; N-Acetylneuraminate; Phosphate; O-Acetyl-L-serine; Acetyl-cystine-bimane; Adenosine; Inosine; Ammonium; Adenine; Acetamide; Agmatine; L-Malate; D-Alanyl-D-alanine; L-Asparagine; D-Alanine; L-Glutamine; Glycine; L-Serine; L-Threonine; L-Arginine; AMP; Cys-Gly; Maltose; D Arabinose; Fe3+; Arbutin; L-Lysine; Ornithine; L-Ascorbate; L-Aspartate; L-Phenylalanine; Arsenite; Arsenate; Potassium; L-Proline; Cellobiose; Methanol; Alpha Methyl D glucoside; Beta Methylglucoside; Bimane; Butanesulfonate; Butanesulfonate; Butyrate (n-C4:0); Benzoate; Calcium; Catechol; Cellulose (n=4 repeating units); Choline sulfate; Citrate; Magnesium; Mn2+; Co2+; Zinc; Succinate; CMP; CO2; Carbon monoxide; L-Carnitine; Cytosine; Cu2+; Cu+; O2; L-Glutamate; Diacetyl; Deoxyadenosine; DAMP; Decanoate (n-C10:0); DCMP; Deoxycytidine; DGMP; Deoxyguanosine; D-Lactate; Dimethyl sulfide; Dimethyl sulfoxide; DTMP; 1-deoxy-D-xylulose; Celluose (n=500 repeating units, beta-1,4 glc); D-Galacturonate; Ethanolamine; Ethanesulfonate; Ethanesulfonate; Fe2+; Enterochelin; Fumarate; D-Galactose; L-Galactonate; D-Galactonate; Galactomannan(n=4 repeat units mannose, alpha-1,4 man); Galactomannan (n=600 repeat units mannose, alpha-1,4 man); Galactomannan(n=6 repeat units mannose, alpha-1,4 man); Galactitol; Reduced glutathione; Glucomannan (n=4 repeat units, glc beta-1,4 man); Glucomannan (n=600 repeat units, glc beta-1,4 man); Glucomannan (n=6 repeat units, glc beta-1,4 man); D Gluconate; D-Glucarate; D-Glucuronate; Beta-1,3/1,4-glucan (Barley, n=1500, Glc beta1->3,4 Glc); Beta-1,3/1,4-glucan (Barley, n=6, Glc beta1->3,4 Glc); Beta-1,3/1,4-glucan (Barley, n=4, Glc beta1->3,4 Glc); Glycerol 3-phosphate; D-Glyceraldehyde; Glycine betaine; Glycolate; Glycerol; GMP; Guanosine; Guanine; Hydrogen sulfide; 3-hydroxycinnamic acid; Hexanesulfonate; L-Histidine; 4-Hydroxyphenylacetate; 3-(3-hydroxy-phenyl)propionate; Hydroquinone; Hypoxanthine; Taurine; Isocitrate; L-Isoleucine; IMP; Isethionic acid.
Boundary reactions, extracellular space, both ways: Isethionate; Alpha L Arabinan; Lactose; L-Lactate; Laminaribiose; Laminarin (n=30 repeat units, beta -1,3 glc); Maltoheptaose; Mannotetraose; Two linked disacharide pentapeptide murein units (uncrosslinked, middle of chain); Two disacharide linked murein units, pentapeptide crosslinked tetrapeptide (A2pm->D-ala) (middle of chain); Two disacharide linked murein units, pentapeptide corsslinked tripeptide (A2pm->A2pm) (middle of chain); Three linked disacharide pentapeptide murein units (uncrosslinked, middle of chain); Three disacharide linked murein units (pentapeptide crosslinked tetrapeptide (A2pm->D-ala) tetrapeptide corsslinked tetrapeptide (A2pm->D-ala)) (middle of chain); Melibiose; L-Methionine; Molybdate; Undecaprenyl-diphospho-N-acetylmuramoyl-(N-acetylglucosamine)-L-ala-D-glu-meso-2,6-diaminopimeloyl-D-ala-D-ala; Undecaprenyl diphosphate; Methanesulfonate; Nitrite; UMP; Nitric oxide; Uridine; Oxaloacetate; Undecaprenyl diphosphate galactose-rhamnose-mannose-abequose-acetyl; Octanoate (n-C8:0); Phenylacetic acid; Phthiocerol dimycocerosate A (Mtb); (R)-Pantothenate; Propionate (n-C3:0); L-Prolinylglycine; Putrescine; Sulfate; L-Tryptophan; L-Tyrosine; L-Valine; Raffinose; Spermidine; Urea; D-Ribose; L-Rhamnose; Salmochelin-S4; Salicin; D-Sorbitol; Shikimate; Sulfur; Sucrose; Sulfoacetate; Sulfoacetate; D-tartrate; Tetrathionate; Thymidine; Trehalose; Thiosulfate; Vanillin; Xanthosine 5'-phosphate; Xanthosine; Xylan (12 backbone units, 3 glcur side chain); Xylan (4 backbone units, 1 glcur side chain); Xylan (8 backbone units, 2 glcur side chain); Xylotriose; D-Xylose; Xylobiose.
Boundary reactions, cytosol, leaves the system: 2-Octaprenyl-6-hydroxyphenol; 4-Hydroxy-benzyl alcohol; 5'-deoxyribose; Bis-molybdopterin guanine dinucleotide; Heme O; Siroheme.